AGORA2 Terrisporobacter mayombei ERR2221147: Pentose and glucuronate interconversions
Organism: Terrisporobacter mayombei ERR2221147
8 reactions and 11 genes.

1. L-arabinitol:NADP oxidoreductase (ABTOXy), EC 1.1.1.21
   L-arabinitol + NADP+ ⇌ L-arabinose + H+ + NADPH  (cytosol)
   Genes: ERR2221147.contigs.RAST.CDS.1088 or ERR2221147.contigs.RAST.CDS.2267

2. glucuronate isomerase (D-glucuronate) (GUI1), EC 5.3.1.12
   D-glucuronate ⇌ D-Fructuronate  (cytosol)
   Genes: ERR2221147.contigs.RAST.CDS.900

3. Mannonate oxidoreductase (MANAO), EC 1.1.1.57
   D-Mannonate + NAD+ ⇌ D-Fructuronate + H+ + NADH  (cytosol)
   Genes: ERR2221147.contigs.RAST.CDS.2561

4. glucuronate isomerase (D-galacturonate) (GUI2), EC 5.3.1.12
   D-Galacturonate ⇌ D-Tagaturonate  (cytosol)
   Genes: ERR2221147.contigs.RAST.CDS.900

5. D-mannonate hydrolyase (MNNH), EC 4.2.1.8
   D-Mannonate → 2-Dehydro-3-deoxy-D-gluconate + H2O  (cytosol)
   Genes: ERR2221147.contigs.RAST.CDS.1 or ERR2221147.contigs.RAST.CDS.3 or ERR2221147.contigs.RAST.CDS.899 or ERR2221147.contigs.RAST.CDS.2564

6. 2-dehydro-3-deoxygluconokinase (DDGLK), EC 2.7.1.178, 2.7.1.45
   2-Dehydro-3-deoxy-D-gluconate + ATP → 2-Dehydro-3-deoxy-D-gluconate 6-phosphate + ADP + H+  (cytosol)
   Genes: ERR2221147.contigs.RAST.CDS.2563 or ERR2221147.contigs.RAST.CDS.2292

7. UDPglucoseNAD+ oxidoreductase (UDPGDr), EC 1.1.1.22
   H2O + 2 NAD+ + UDPglucose ⇌ 3 H+ + 2 NADH + UDP-D-glucuronate  (cytosol)

8. xylose isomerase (XYLI1), EC 5.3.1.5
   aldehydo-D-xylose ⇌ D-xylulose  (cytosol)
   Genes: ERR2221147.contigs.RAST.CDS.786